Pathways of neurodegeneration - multiple diseases - Phodopus roborovskii (desert hamster) (part 2 of 2)
KEGG pathway prob05022
Organism: Phodopus roborovskii (desert hamster) (Eukaryotes > Animals > Mammals > Rodents)
The steps and any description are KEGG's general ones. This genome's genes are matched to them by orthology.

[Genes]
  Ndufs2 (127223568): NADH dehydrogenase [ubiquinone] iron-sulfur protein 2, mitochondrial [K03935; EC 7.1.1.2]
  Ndufs3 (127222286): NADH dehydrogenase [ubiquinone] iron-sulfur protein 3, mitochondrial [K03936; EC 7.1.1.2]
  Ndufs5 (127225317): NADH dehydrogenase [ubiquinone] iron-sulfur protein 5 [K03938]
  127231389: NADH dehydrogenase [ubiquinone] iron-sulfur protein 5-like [K03938]
  127233027: NADH dehydrogenase [ubiquinone] iron-sulfur protein 5 [K03938]
  Ndufs6 (127220858): NADH dehydrogenase [ubiquinone] iron-sulfur protein 6, mitochondrial [K03939]
  Ndufs7 (127216631): NADH dehydrogenase [ubiquinone] iron-sulfur protein 7, mitochondrial [K03940; EC 7.1.1.2]
  Ndufs8 (127228614): NADH dehydrogenase [ubiquinone] iron-sulfur protein 8, mitochondrial [K03941; EC 7.1.1.2]
  Ndufv1 (127228621): NADH dehydrogenase [ubiquinone] flavoprotein 1, mitochondrial [K03942; EC 7.1.1.2]
  Ndufv2 (127226765): NADH dehydrogenase [ubiquinone] flavoprotein 2, mitochondrial [K03943; EC 7.1.1.2]
  Ndufv3 (127224173): NADH dehydrogenase [ubiquinone] flavoprotein 3, mitochondrial [K03944]
  Ndufa2 (127235179): NADH dehydrogenase [ubiquinone] 1 alpha subcomplex subunit 2 [K03946]
  127225561: NADH dehydrogenase [ubiquinone] 1 alpha subcomplex subunit 3 [K03947]
  Ndufa3 (127238962): NADH dehydrogenase [ubiquinone] 1 alpha subcomplex subunit 3 [K03947]
  Coxfa4 (127215318): cytochrome c oxidase subunit NDUFA4 [K03948]
  Coxfa4l2 (127215662): NADH dehydrogenase [ubiquinone] 1 alpha subcomplex subunit 4-like 2 [K03948]
  127227199: cytochrome c oxidase subunit NDUFA4 [K03948]
  Ndufa5 (127215361): NADH dehydrogenase [ubiquinone] 1 alpha subcomplex subunit 5 [K03949]
  Ndufa6 (127225860): NADH dehydrogenase [ubiquinone] 1 alpha subcomplex subunit 6 [K03950]
  Ndufa7 (127217788): NADH dehydrogenase [ubiquinone] 1 alpha subcomplex subunit 7 [K03951]
  Ndufa8 (127222829): NADH dehydrogenase [ubiquinone] 1 alpha subcomplex subunit 8 [K03952]
  Ndufa9 (127212845): NADH dehydrogenase [ubiquinone] 1 alpha subcomplex subunit 9, mitochondrial [K03953]
  127218502: LOW QUALITY PROTEIN: NADH dehydrogenase [ubiquinone] 1 alpha subcomplex subunit 10, mitochondrial-like [K03954]
  Ndufa10 (127226704): NADH dehydrogenase [ubiquinone] 1 alpha subcomplex subunit 10, mitochondrial [K03954]
  Ndufab1 (127228294): acyl carrier protein, mitochondrial [K03955]
  Ndufa11 (127216779): NADH dehydrogenase [ubiquinone] 1 alpha subcomplex subunit 11 [K03956]
  Ndufb2 (127214232): NADH dehydrogenase [ubiquinone] 1 beta subcomplex subunit 2, mitochondrial [K03958]
  Ndufb3 (127226334): NADH dehydrogenase [ubiquinone] 1 beta subcomplex subunit 3 [K03959]
  127213479: NADH dehydrogenase [ubiquinone] 1 beta subcomplex subunit 4-like [K03960]
  Ndufb4 (127227152): NADH dehydrogenase [ubiquinone] 1 beta subcomplex subunit 4 [K03960]
  127227382: NADH dehydrogenase [ubiquinone] 1 beta subcomplex subunit 4-like [K03960]
  Ndufb5 (127223336): NADH dehydrogenase [ubiquinone] 1 beta subcomplex subunit 5, mitochondrial [K03961]
  Ndufb6 (127224505): NADH dehydrogenase [ubiquinone] 1 beta subcomplex subunit 6 isoform X1 [K03962]
  Ndufb7 (127229861): NADH dehydrogenase [ubiquinone] 1 beta subcomplex subunit 7 [K03963]
  Ndufb8 (127233334): NADH dehydrogenase [ubiquinone] 1 beta subcomplex subunit 8, mitochondrial [K03964]
  Ndufb9 (127235381): NADH dehydrogenase [ubiquinone] 1 beta subcomplex subunit 9 [K03965]
  Ndufb10 (127219546): NADH dehydrogenase [ubiquinone] 1 beta subcomplex subunit 10 [K03966]
  Ndufc1 (127216294): NADH dehydrogenase [ubiquinone] 1 subunit C1, mitochondrial [K03967]
  Ndufc2 (127227923): NADH dehydrogenase [ubiquinone] 1 subunit C2 [K03968]
  Chrm1 (127228801): muscarinic acetylcholine receptor M1 [K04129]
  Chrm3 (127229782): muscarinic acetylcholine receptor M3 [K04131]
  Chrm5 (127221769): muscarinic acetylcholine receptor M5 [K04133]
  Gpr37 (127215365): prosaposin receptor GPR37 [K04243]
  Ppp3cb (127214138): serine/threonine-protein phosphatase 2B catalytic subunit beta isoform isoform X1 [K04348; EC 3.1.3.16]
  Ppp3ca (127222969): protein phosphatase 3 catalytic subunit alpha isoform X1 [K04348; EC 3.1.3.16]
  Ppp3cc (127230207): serine/threonine-protein phosphatase 2B catalytic subunit gamma isoform isoform X1 [K04348; EC 3.1.3.16]
  Bdnf (127221796): brain-derived neurotrophic factor [K04355]
  Braf (127214235): serine/threonine-protein kinase B-raf [K04365; EC 2.7.11.1]
  Raf1 (127236205): RAF proto-oncogene serine/threonine-protein kinase isoform X1 [K04366; EC 2.7.11.1]
  Map2k1 (127231875): dual specificity mitogen-activated protein kinase kinase 1 isoform X1 [K04368; EC 2.7.12.2]
  Map2k2 (127216563): dual specificity mitogen-activated protein kinase kinase 2 [K04369; EC 2.7.12.2]
  127216731: mitogen-activated protein kinase 1 [K04371; EC 2.7.11.24]
  Mapk1 (127226948): mitogen-activated protein kinase 1 [K04371; EC 2.7.11.24]
  Mapk3 (127228340): mitogen-activated protein kinase 3 isoform X1 [K04371; EC 2.7.11.24]
  Atf4 (127225814): cyclic AMP-dependent transcription factor ATF-4 [K04374]
  Mapt (127217676): microtubule-associated protein tau [K04380]
  Il1a (127221461): interleukin-1 alpha [K04383]
  Axin2 (127218543): axin-2 [K04385]
  Faslg (127223236): tumor necrosis factor ligand superfamily member 6 [K04389]
  Fas (127233374): tumor necrosis factor receptor superfamily member 6 isoform X1 [K04390]
  Rac1 (127237270): ras-related C3 botulinum toxin substrate 1 isoform X1 [K04392]
  Casp7 (127233391): caspase-7 [K04397; EC 3.4.22.60]
  Casp8 (127226337): caspase-8 [K04398; EC 3.4.22.61]
  Casp9 (127213328): caspase-9 [K04399; EC 3.4.22.62]
  Map3k10 (127238881): mitogen-activated protein kinase kinase kinase 10 [K04418; EC 2.7.11.25]
  Map3k5 (127215051): mitogen-activated protein kinase kinase kinase 5 isoform X1 [K04426; EC 2.7.11.25]
  Map2k7 (127237193): dual specificity mitogen-activated protein kinase kinase 7 isoform X1 [K04431; EC 2.7.12.2]
  Map2k3 (127219179): dual specificity mitogen-activated protein kinase kinase 3 [K04432; EC 2.7.12.2]
  Map2k6 (127218712): dual specificity mitogen-activated protein kinase kinase 6 [K04433; EC 2.7.12.2]
  Mapk9 (127219360): mitogen-activated protein kinase 9 isoform X1 [K04440; EC 2.7.11.24]
  Mapk10 (127232178): mitogen-activated protein kinase 10 isoform X1 [K04440; EC 2.7.11.24]
  Mapk8 (127235390): mitogen-activated protein kinase 8 isoform X1 [K04440; EC 2.7.11.24]
  Mapk13 (127224210): mitogen-activated protein kinase 13 [K04441; EC 2.7.11.24]
  Mapk14 (127224217): mitogen-activated protein kinase 14 isoform X1 [K04441; EC 2.7.11.24]
  127225455: mitogen-activated protein kinase 13-like [K04441; EC 2.7.11.24]
  Mapk12 (127225941): mitogen-activated protein kinase 12 isoform X1 [K04441; EC 2.7.11.24]
  Mapk11 (127225942): mitogen-activated protein kinase 11 [K04441; EC 2.7.11.24]
  Ddit3 (127215671): DNA damage-inducible transcript 3 [K04452]
  Psen1 (127230950): presenilin 1 [K04505; EC 3.4.23.-]
  Camk2g (127214148): calcium/calmodulin-dependent protein kinase type II subunit gamma isoform X1 [K04515; EC 2.7.11.17]
  Camk2d (127223054): calcium/calmodulin-dependent protein kinase type II subunit delta isoform X1 [K04515; EC 2.7.11.17]
  Camk2b (127233865): calcium/calmodulin-dependent protein kinase type II subunit beta isoform X1 [K04515; EC 2.7.11.17]
  Camk2a (127234052): calcium/calmodulin-dependent protein kinase type II subunit alpha isoform X1 [K04515; EC 2.7.11.17]
  Il1b (127221462): interleukin-1 beta [K04519]
  App (127227455): amyloid beta A4 protein [K04520]
  Psen2 (127223694): presenilin 2 [K04522; EC 3.4.23.-]
  Snca (127235611): alpha-synuclein [K04528]
  Htt (127233716): huntingtin [K04533]
  127213431: ubiquitin-conjugating enzyme E2 L3-like [K04552; EC 2.3.2.23]
  127217761: ubiquitin-conjugating enzyme E2 L3-like [K04552; EC 2.3.2.23]
  Ube2l3 (127226939): ubiquitin-conjugating enzyme E2 L3 [K04552; EC 2.3.2.23]
  Ube2l6 (127222336): ubiquitin/ISG15-conjugating enzyme E2 L6 [K04553; EC 2.3.2.23]
  Ube2j2 (127213423): ubiquitin-conjugating enzyme E2 J2 isoform X1 [K04554; EC 2.3.2.23]
  Ube2g2 (127224141): ubiquitin-conjugating enzyme E2 G2 [K04555; EC 2.3.2.23]
  Prkn (127237704): E3 ubiquitin-protein ligase parkin [K04556; EC 2.3.2.31]
  Septin5 (127226891): septin 5 [K04557]
  Sncaip (127234089): synphilin-1 [K04558]
  Hip1 (127237051): huntingtin interacting protein 1 [K04559]
  Stx1a (127236986): syntaxin 1A [K04560]
  Sod1 (127227503): superoxide dismutase [Cu-Zn] [K04565; EC 1.15.1.1]
  Ccs (127228661): copper chaperone for superoxide dismutase [K04569]
  Bcl2l1 (127228545): Bcl-2-like 1 (apoptosis regulator Bcl-X) [K04570]
  Nefl (127230229): neurofilament light polypeptide [K04572]
  Nefm (127230228): neurofilament medium polypeptide (neurofilament 3) [K04573]
  Nefh (127233634): neurofilament heavy polypeptide [K04574]
  Als2 (127226341): amyotrophic lateral sclerosis 2 protein [K04575]
  127237692: metabotropic glutamate receptor 1 [K04603]
  127237766: LOW QUALITY PROTEIN: metabotropic glutamate receptor 1-like [K04603]
  Grm5 (127227874): metabotropic glutamate receptor 5 isoform X1 [K04604]
  127229038: guanine nucleotide-binding protein G(q) subunit alpha [K04634]
  Ift57 (127227238): intraflagellar transport protein 57 [K04638]
  Hap1 (127216082): huntingtin-associated protein 1 [K04647]
  Dctn1 (127235787): dynactin subunit 1 isoform X1 [K04648]
  Bid (127236186): BH3-interacting domain death agonist [K04726]
  Rela (127228707): transcription factor p65 isoform X1 [K04735]
  127216920: caspase 12 [K04741; EC 3.4.22.-]
  127238019: nicotinic acetylcholine receptor alpha-7 [K04809]
  Cacna1b (127222557): voltage-dependent N-type calcium channel subunit alpha-1B [K04849]
  Cacna1c (127236163): voltage-dependent L-type calcium channel subunit alpha-1C isoform X1 [K04850]
  Cacna1d (127236838): voltage-dependent L-type calcium channel subunit alpha-1D isoform X1 [K04851]
  Cacna1f (127218370): voltage-dependent L-type calcium channel subunit alpha-1F [K04853]
  Cacna1s (127221312): voltage-dependent L-type calcium channel subunit alpha-1S [K04857]
  Itpr1 (127236214): inositol 1,4,5-trisphosphate receptor type 1 isoform X1 [K04958]
  Itpr2 (127213143): inositol 1,4,5-trisphosphate receptor type 2 [K04959]
  Itpr3 (127224232): inositol 1,4,5-trisphosphate receptor type 3 isoform X1 [K04960]
  Ryr1 (127238770): ryanodine receptor 1 [K04961]
  Ryr2 (127229776): ryanodine receptor 2 [K04962]
  Ryr3 (127221779): ryanodine receptor 3 [K04963]
  Trpc3 (127223310): transient receptor potential cation channel subfamily C member 3 [K04966]
  Slc6a3 (127220860): solute carrier family 6 (neurotransmitter transporter, dopamine) member 3 [K05036]
  Tnfrsf1b (127213303): tumor necrosis factor receptor superfamily member 1B [K05141]
  Gria1 (127219258): glutamate receptor 1 [K05197]
  Gria2 (127232868): glutamate receptor 2 isoform X1 [K05198]
  Gria3 (127217657): glutamate receptor 3 isoform X1 [K05199]
  Gria4 (127216913): glutamate receptor 4 isoform X1 [K05200]
  Grin1 (127222586): glutamate receptor ionotropic, NMDA 1 isoform X1 [K05208]
  Grin2a (127219678): glutamate receptor ionotropic, NMDA 2A [K05209]
  Grin2b (127212936): glutamate receptor ionotropic, NMDA 2B [K05210]
  Grin2c (127219023): glutamate receptor ionotropic, NMDA 2C [K05211]
  Grin2d (127213665): glutamate receptor ionotropic, NMDA 2D [K05212]
  Il6 (127235558): interleukin-6 [K05405]
  Tbk1 (127215702): serine/threonine-protein kinase TBK1 [K05410; EC 2.7.11.10]
  Csf1 (127216878): macrophage colony-stimulating factor 1 isoform X1 [K05453]
  Uchl1 (127232273): ubiquitin carboxyl-terminal hydrolase isozyme L1 isoform X1 [K05611; EC 3.4.19.12]
  Prnp (127221413): prion protein [K05634]
  Park7 (127213413): Parkinson disease protein 7 [K05687; EC 3.5.1.124]
  Pink1 (127213306): serine/threonine-protein kinase PINK1, mitochondrial [K05688; EC 2.7.11.1]
  Atp2a2 (127216072): sarcoplasmic/endoplasmic reticulum calcium ATPase 2 [K05853; EC 7.2.2.10]
  Atp2a3 (127218952): sarcoplasmic/endoplasmic reticulum calcium ATPase 3 [K05853; EC 7.2.2.10]
  Atp2a1 (127228318): sarcoplasmic/endoplasmic reticulum calcium ATPase 1 isoform X1 [K05853; EC 7.2.2.10]
  Plcb4 (127221390): 1-phosphatidylinositol 4,5-bisphosphate phosphodiesterase beta-4 isoform X1 [K05858; EC 3.1.4.11]
  Plcb1 (127221392): 1-phosphatidylinositol 4,5-bisphosphate phosphodiesterase beta-1 isoform X1 [K05858; EC 3.1.4.11]
  Plcb2 (127221647): 1-phosphatidylinositol 4,5-bisphosphate phosphodiesterase beta-2 [K05858; EC 3.1.4.11]
  Plcb3 (127228774): 1-phosphatidylinositol 4,5-bisphosphate phosphodiesterase beta-3 [K05858; EC 3.1.4.11]
  Vdac1 (127219298): voltage-dependent anion-selective channel protein 1 isoform X1 [K05862]
  Slc25a5 (127217422): ADP/ATP translocase 2 [K05863]
  127217733: solute carrier family 25 (mitochondrial adenine nucleotide translocator), member 4/5/6/31 [K05863]
  Slc25a4 (127220532): ADP/ATP translocase 1 [K05863]
  Slc25a31 (127223148): ADP/ATP translocase 4 [K05863]
  127235292: solute carrier family 25 (mitochondrial adenine nucleotide translocator), member 4/5/6/31 [K05863]
  Ppid (127232995): peptidyl-prolyl cis-trans isomerase D [K05864; EC 5.2.1.8]
  Mfn2 (127213366): mitofusin 2 [K06030; EC 3.6.5.-]
  Ppp3r2 (127224691): calcineurin subunit B type 2 [K06268]
  Ppp3r1 (127233971): calcineurin subunit B type 1 [K06268]
  Adrm1 (127222681): 26S proteasome regulatory subunit N13 [K06691]
  Psmd9 (127216089): 26S proteasome regulatory subunit N4 [K06693]
  Mtor (127213510): serine/threonine-protein kinase mTOR [K07203; EC 2.7.11.1]
  127212994: tubulin alpha [K07374]
  127213112: tubulin alpha [K07374]
  127226045: tubulin alpha [K07374]
  127226047: tubulin alpha [K07374]
  127226048: tubulin alpha [K07374]
  127226461: tubulin alpha [K07374]
  Tubal3 (127229737): tubulin alpha chain-like 3 [K07374]
  Tuba8 (127236145): tubulin alpha-8 chain [K07374]
  Tubb4a (127216800): tubulin beta-4A chain [K07375]
  Tubb4b (127222574): tubulin beta-4B chain [K07375]
  Tubb1 (127222820): tubulin beta-1 chain [K07375]
  Tubb (127224367): tubulin beta chain [K07375]
  127229353: tubulin beta-2B chain isoform X1 [K07375]
  Tubb6 (127234080): tubulin beta-6 chain isoform X1 [K07375]
  Tubb3 (127234743): tubulin beta-3 chain [K07375]
  Prph (127226050): peripherin [K07607]
  Kras (127213087): GTPase KRas isoform X1 [K07827]
  Nras (127233129): GTPase NRas [K07828]
  Rab1a (127233842): Ras-related protein Rab-1A [K07874]
  Rab5a (127236500): Ras-related protein Rab-5A [K07887]
  Rab8a (127217264): ras-related protein Rab-8A [K07901]
  Rab39b (127218402): Ras-related protein Rab-39B [K07925]
  Nox1 (127217829): NADPH oxidase 1 [K08008]
  Ulk2 (127219160): serine/threonine-protein kinase ULK2 isoform X1 [K08269; EC 2.7.11.1]
  Atg13 (127222238): autophagy-related protein 13 [K08331]
  Pik3r4 (127237438): phosphoinositide 3-kinase regulatory subunit 4 [K08333; EC 2.7.11.1]
  Becn1 (127216630): beclin-1 isoform X1 [K08334]
  Htra2 (127235774): serine protease HTRA2, mitochondrial [K08669; EC 3.4.21.108]
  Hsd17b10 (127217690): 3-hydroxyacyl-CoA dehydrogenase type-2 [K08683; EC 1.1.1.35, 1.1.1.178]
  127231134: 3-hydroxyacyl-CoA dehydrogenase type-2-like [K08683; EC 1.1.1.35, 1.1.1.178]
  127222385: cytochrome c, testis-specific [K08738]
  127231040: cytochrome c, somatic-like [K08738]
  127231460: cytochrome c, somatic-like [K08738]
  127235691: cytochrome c, somatic [K08738]
  Ubb (127219148): polyubiquitin-B isoform X1 [K08770]
  Ubc (127236973): polyubiquitin-C isoform X1 [K08770]
  Lrrk2 (127225978): leucine-rich repeat serine/threonine-protein kinase 2 isoform X1 [K08844; EC 2.7.11.1]
  Ern1 (127218183): serine/threonine-protein kinase/endoribonuclease IRE1 [K08852; EC 2.7.11.1, 3.1.26.-]
  Eif2ak3 (127235535): eukaryotic translation initiation factor 2-alpha kinase 3 [K08860; EC 2.7.11.1]
  Csnk1a1 (127234196): casein kinase I isoform X1 [K08957; EC 2.7.11.1]
  Csnk1e (127225793): casein kinase I isoform X1 [K08960; EC 2.7.11.1]
  Xbp1 (127233638): X box-binding protein 1 [K09027]
  Atf6 (127223556): cyclic AMP-dependent transcription factor ATF-6 alpha [K09054]
  Trap1 (127219614): TNF receptor-associated protein 1 [K09488]
  Hspa5 (127222808): endoplasmic reticulum chaperone BiP [K09490; EC 5.6.1.10]
  Ppif (127216147): peptidyl-prolyl cis-trans isomerase F, mitochondrial [K09565; EC 5.2.1.8]
  Kif5a (127215673): kinesin heavy chain [K10396; EC 5.6.1.3]
  Kif5c (127222536): kinesin heavy chain [K10396; EC 5.6.1.3]
  Kif5b (127237451): kinesin-1 heavy chain [K10396; EC 5.6.1.3]
  127227511: LOW QUALITY PROTEIN: kinesin light chain 2-like [K10407]
  Klc2 (127228680): kinesin light chain 2 [K10407]
  Klc1 (127231172): kinesin light chain 1 [K10407]
  Klc4 (127236767): kinesin light chain 4 isoform X1 [K10407]
  Klc3 (127239043): kinesin light chain 3 [K10407]
  Dnah12 (127216158): dynein axonemal heavy chain 12 [K10408]
  Dnah11 (127216938): dynein axonemal heavy chain 11 [K10408]
  Dnah9 (127219121): dynein axonemal heavy chain 9 [K10408]
  Dnah2 (127219836): dynein axonemal heavy chain 2 [K10408]
  Dnah17 (127219838): dynein axonemal heavy chain 17 [K10408]
  Dnah5 (127220684): dynein axonemal heavy chain 5 [K10408]
  Dnah14 (127223299): dynein axonemal heavy chain 14 [K10408]
  Dnah8 (127224182): dynein axonemal heavy chain 8 [K10408]
  Dnah7 (127226294): dynein axonemal heavy chain 7 [K10408]
  Dnah3 (127228260): dynein axonemal heavy chain 3 [K10408]
  Dnah6 (127235652): dynein axonemal heavy chain 6 [K10408]
  Dnah1 (127236846): dynein axonemal heavy chain 1 [K10408]
  Dnah10 (127236936): dynein axonemal heavy chain 10 [K10408]
  Dnai1 (127224538): dynein axonemal intermediate chain 1 isoform X1 [K10409]
  Dnali1 (127225338): axonemal dynein light intermediate polypeptide 1 [K10410]
  Dnal1 (127230962): dynein axonemal light chain 1 [K10411]
  Dnal4 (127225806): dynein axonemal light chain 4 [K10412]
  Dctn2 (127215670): dynactin subunit 2 [K10424]
  Dctn3 (127224544): dynactin subunit 3 [K10425]
  Dctn4 (127234218): dynactin subunit 4 isoform X1 [K10426]
  127224896: dynactin subunit 5-like [K10427]
  Dctn5 (127228293): dynactin subunit 5 [K10427]
  Dctn6 (127220414): dynactin subunit 6 [K10428]
  Map1lc3a (127228212): microtubule-associated proteins 1A/1B light chain 3A [K10435]
  Map1lc3b (127234628): microtubule-associated proteins 1A/1B light chain 3B [K10435]
  Ube2g1 (127218956): ubiquitin-conjugating enzyme E2 G1 isoform X1 [K10575; EC 2.3.2.23]
  Ube2j1 (127224470): ubiquitin-conjugating enzyme E2 J1 isoform X1 [K10578; EC 2.3.2.23]
  Uba7 (127236792): ubiquitin-like modifier-activating enzyme 7 isoform X1 [K10698; EC 6.2.1.45]
  Vapb (127222881): vesicle-associated membrane protein-associated protein B [K10707]
  Dnai2 (127218866): dynein axonemal intermediate chain 2 isoform X1 [K11143]
  Ndufb11 (127218277): NADH dehydrogenase [ubiquinone] 1 beta subcomplex subunit 11, mitochondrial [K11351]
  127230881: NADH dehydrogenase [ubiquinone] 1 beta subcomplex subunit 11, mitochondrial-like [K11351]
  127237386: NADH dehydrogenase [ubiquinone] 1 beta subcomplex subunit 11, mitochondrial-like [K11351]
  Ndufa12 (127237896): NADH dehydrogenase [ubiquinone] 1 alpha subcomplex subunit 12 [K11352]
  Ndufa13 (127217171): NADH dehydrogenase [ubiquinone] 1 alpha subcomplex subunit 13 [K11353]
  Tomm40l (127223565): mitochondrial import receptor subunit TOM40 [K11518]
  Tomm40 (127238851): mitochondrial import receptor subunit TOM40 [K11518]
  Derl1 (127235207): Derlin-1 [K11519]
  Cdk5r1 (127218800): cyclin-dependent kinase 5 activator 1 [K11716]
  Dlg4 (127219009): discs large protein 4 [K11828]
  Atxn3 (127231080): ataxin-3 [K11863; EC 3.4.22.-]
  Ptgs2 (127223393): prostaglandin G/H synthase 2 [K11987; EC 1.14.99.1]
  Chmp2b (127227427): charged multivesicular body protein 2B [K12192]
  Tank (127222484): TRAF family member-associated NF-kappa-B activator [K12650]
  Fus (127228412): RNA-binding protein FUS [K13098]
  Nos1 (127216013): nitric oxide synthase, brain [K13240; EC 1.14.13.39]
  Nos2 (127218827): nitric oxide synthase, inducible [K13241; EC 1.14.13.39]
  Vcp (127224579): transitional endoplasmic reticulum ATPase [K13525]
  127225551: transitional endoplasmic reticulum ATPase [K13525]
  Bak1 (127224244): bcl-2 homologous antagonist/killer isoform X1 [K14021]
  Sqstm1 (127219353): sequestosome-1 isoform X1 [K14381]
  Vdac2 (127214367): voltage-dependent anion-selective channel protein 2 [K15040]
  Vdac3 (127220323): voltage-dependent anion-selective channel protein 3 isoform X1 [K15041]
  Pdyn (127221463): proenkephalin B (prodynorphin) [K15840]
  Actr1a (127233208): alpha-centractin [K16575]
  Actr1b (127236758): beta-centractin [K16575]
  Actr10 (127230665): actin-related protein 10 [K16576]
  Rb1cc1 (127231931): RB1-inducible coiled-coil protein 1 [K17589]
  Zfyve1 (127230945): zinc finger FYVE domain-containing protein 1 [K17603]
  Atg14 (127216426): beclin 1-associated autophagy-related key regulator [K17889]
  Atg2a (127228728): autophagy-related protein 2 [K17906]
  Atg2b (127231121): autophagy-related protein 2 [K17906]
  Wipi1 (127218649): autophagy-related protein 18 [K17908]
  Wipi2 (127237315): autophagy-related protein 18 [K17908]
  Ambra1 (127222235): activating molecule in BECN1-regulated autophagy protein 1 [K17985]
  Spg11 (127221550): spatacsin [K19026]
  Prkcb (127228289): protein kinase C beta type [K19662; EC 2.7.11.13]
  Prkcg (127238613): protein kinase C gamma type [K19663; EC 2.7.11.13]
  Ager (127224299): receptor for advanced glycosylation end products [K19722]
  Atg101 (127226101): autophagy-related protein 101 [K19730]
  Optn (127237482): optineurin [K19946]
  Sigmar1 (127224545): sigma non-opioid intracellular receptor [K20719]
  Mcu (127223994): calcium uniporter protein, mitochondrial isoform X1 [K20858]
  Nrbf2 (127224064): nuclear receptor-binding factor 2 [K21246]
  Mfn1 (127223330): mitofusin 1 [K21356; EC 3.6.5.-]
  Ulk1 (127215928): serine/threonine-protein kinase ULK1 [K21357; EC 2.7.11.1]
  Cybb (127217101): NADPH oxidase 2 [K21421; EC 1.-.-.-]
  Nox4 (127227236): NADPH oxidase 4 isoform X1 [K21423; EC 1.6.3.-]
  Fig4 (127215165): phosphatidylinositol 3,5-bisphosphate 5-phosphatase [K22913; EC 3.1.3.-]
  Tardbp (127213458): TAR DNA-binding protein 43 [K23600]
  C9orf72 (127224486): guanine nucleotide exchange protein C9orf72 [K23609]
  Wdr41 (127221088): WD repeat-containing protein 41 [K23610]
  Smcr8 (127219184): guanine nucleotide exchange protein SMCR8 [K23611]
  Atxn1 (127229282): ataxin-1 [K23616]
  Atxn1l (127234581): ataxin-1 [K23616]
  Atxn2 (127216057): ataxin-2 [K23625]
  Atxn2l (127228329): ataxin-2 [K23625]
  127235627: ataxin-2 [K23625]
  Sptbn2 (127228656): spectrin beta, non-erythrocytic 2 [K23932]
